Organism: Zea mays
Source: MapMan bin assignment (MapMan store resource 537)

Genes assigned to this bin (8):
LOC100191292, LOC100281150, LOC100283384, LOC100284185, LOC100284889, LOC103647287, LOC103654076, Zm00001d016573

MapMan bin: Protein homeostasis > ubiquitin-proteasome system > ubiquitin-fold protein conjugation > ubiquitin conjugation (ubiquitylation) > ubiquitin-ligase E3 activities > RING-domain E3 ligase activities > RING-H2-class ligase activities > ubiquitin protein ligase (RIE1)
Identifier: 19.2.2.1.4.3.3.7
Parent bin: Protein homeostasis > ubiquitin-proteasome system > ubiquitin-fold protein conjugation > ubiquitin conjugation (ubiquitylation) > ubiquitin-ligase E3 activities > RING-domain E3 ligase activities > RING-H2-class ligase activities
